Organism: Halovibrio salipaludis. Proteins placed by automatic annotation (unreviewed entries).

Member: ethanolamine ammonia-lyase (EC 4.3.1.7). Genes: eutB (CK501_08785, A0A2A2F716), eutC (CK501_08780, A0A2A2F7L2), eutC (CK501_02895, A0A2A2FBY1), eutB (CK501_02900, A0A2A2FC39)
  ethanolamine = acetaldehyde + NH4(+) [RHEA:15313]

Pathway: ethanolamine degradation (amine and polyamine degradation) in Halovibrio salipaludis.
